Benzoate degradation I (SMP0646370)

Organism: Oxalobacter formigenes OXCC13
Category: Metabolite Pathway / Metabolic
Propagated by homology from SMP0246328

Compounds and other labels in the diagram:
3-Hydroxypimelyl-CoA; 3-Oxopimelyl-CoA; 6-Oxocyclohex-1-ene-1-carboxyl-CoA; Acetoacetyl-CoA; Acetyl-CoA; Benzoyl-CoA; Crotonoyl-CoA; diphosphate; FAD; Glutaryl-CoA; NAD; NADH; NADP; NADPH; Oxidized ferredoxin; Protein; Reduced ferredoxin

Description:
Benzoate, an environmental pollutant, is utilized by bacteria such as Aromatoleum aromaticum to yield energy and carbon. While the precise transport mechanisms remain under research, it is proposed that benzoate is transported across the cell membrane passively or actively via transport proteins such as permeases and porins. Benzoate is then converted to benzoyl-CoA by benzoate-CoA ligase. Benzoyl-CoA then undergoes further degradation, catalyzed by enzymes like benzoyl-CoA reductase, leading to the formation of intermediate cyclohexane compounds which are ultimately converted into central metabolites that can enter the citrate cycle for further energy generation